Pathway: Cationic antimicrobial peptide (CAMP) resistance - Paucibacter sediminis
KEGG pathway pais01503
Organism: Paucibacter sediminis (Prokaryotes > Bacteria > Betaproteobacteria > Roseateles)
The steps and any description are KEGG's general ones. This genome's genes are matched to them by orthology.
Only part of this genome's gene assignments is listed here.
Class: Human Diseases > Drug resistance: antimicrobial

Cationic antimicrobial peptides (CAMPs) play an important role in host defense against microbial infection and are key components of the innate immune response. These are found among all classes of life ranging from prokaryotes to humans. In addition to the natural peptides, thousands of synthetic variants have been produced. CAMPs weaken the integrity of the bacterial inner and outer membranes and subsequently kill bacterial cells. On the other hand, bacteria have developed a number of mechanisms against CAMPs. These resistance mechanisms include decreased affinity to CAMPs by substitution of anionic cell surface constituents with cationic molecules; biosynthesis and crosslinking of cell envelope components; external trapping mechanisms that bind or neutralize the CAMPs by direct secretion of proteins, or the release of CAMPs binding molecules from the host cell surface; membrane efflux pumps; and production of peptidases.

Interactions and regulation (reference wiring, genes placed by orthology)
* Key: -> activation, -| inhibition, => induced expression, =| repressed expression, --- binding, -+- dissociation, ..> indirect effect, -/- lost interaction, ... state change.
* lpxA -> KDO2-lipid A

Genes
* lpxA (PFX98_23450): UDP-N-acetylglucosamine acyltransferase [K00677; EC 2.3.1.129]
* PFX98_19635: N-acetylmuramoyl-L-alanine amidase [K01448; EC 3.5.1.28]
* PFX98_20085: efflux RND transporter periplasmic adaptor subunit [K03585]
